proanthocyanidins biosynthesis from flavanols

Organism: Camellia sinensis
Source: TeaCyc enzyme list, placed on PMN pathways by enzyme name (computationally predicted pathway/genome database)

Identifier: PWY-641
Pathway class: Proanthocyanidin Biosynthesis
Linked pathways: an anthocyanidin -> anthocyanin biosynthesis; (2R,3S,4S)-leucocyanidin -> leucopelargonidin and leucocyanidin biosynthesis; (2R,3S,4S)-leucopelargonidin -> leucopelargonidin and leucocyanidin biosynthesis
Evidence in the reference record: experimental
References: PMID 12376625, 12368498, 11549766, 11283341

Summary (from the reference record of this pathway):
Proanthocyanin biosynthesis occurs in Arabidopsis mainly in the seed coat. Proanthocyanidin is a condensed tannin, or polymeric flavonol.

Reactions in order:
1. a (2R,3S,4S)-leucoanthocyanidin + 2-oxoglutarate + dioxygen => a (4S)- 2,3-dehydroflavan-3,4-diol + succinate + CO2 + H2O (EC 1.14.20.4; RXN-18348)
   enzyme: Anthocyanidin synthase, encoded by CSS0007481, CSS0008204, CSS0009221, CSS0029211, CSS0010687, CSS0011888, CSS0046216, CSS0018498
2. a (4S)- 2,3-dehydroflavan-3,4-diol + H+ => an anthocyanidin with a 3-hydroxy group + H2O (RXN-18349; spontaneous)
3. an anthocyanidin with a 3-hydroxy group + 2 NAD(P)H + H+ => a (2R,3R)-flavan-3-ol + 2 NAD(P)+ (EC 1.3.1.77; RXN-10693)
   enzyme: anthocyanidin reductase, encoded by CSS0041663, CSS0005927, CSS0033195, CSS0013982
4. a (2R,3R)-flavan-3-ol + UDP-α-D-glucose => a (2R,3R)-flavan-3-ol-3'-O-glucoside + UDP + H+ (EC 2.4.1; RXN-17698)
   no enzyme is linked to this step in the database
5. a (2R,3S,4S)-leucoanthocyanidin + NADPH + H+ => a (2R,3S)-flavan-3-ol + NADP+ + H2O (EC 1.17.1.3; RXN-10692)
   enzyme: leucoanthocyanidin reductase, encoded by CSS0009063, CSS0028235, CSS0013831, CSS0034690
6. a (2R,3S)-flavan-3-ol + UDP-α-D-glucose => a (2R,3S)-flavan-3-ol-3'-O-glucoside + UDP + H+ (EC 2.4.1; RXN-17699)
   no enzyme is linked to this step in the database
7. a (2R,3R)-flavan-3-ol-3'-O-glucoside + a (2R,3S)-flavan-3-ol-3'-O-glucoside + dioxygen => a proanthocyanidin + 2 H2O + 2 β-D-glucopyranose (RXN-10691)
   no enzyme is linked to this step in the database
   follows step 4

Genes (16): CSS0007481, CSS0008204, CSS0009221, CSS0029211, CSS0010687, CSS0011888, CSS0046216, CSS0018498, CSS0041663, CSS0005927, CSS0033195, CSS0013982, CSS0009063, CSS0028235, CSS0013831, CSS0034690
